A KEGG organism pathway
Organism: Faecalibaculum rodentium (Prokaryotes > Bacteria > other Bacillota > Faecalibaculum)
Derived from the reference map by orthology, which does not show that the pathway is active here.

[Genes]
- AALO17_00200: dNA mismatch repair protein MutS [K03555]
- AALO17_14580: mutS2 protein [K07456]
- AALO17_00210: hypothetical protein [K03572]
- AALO17_18320: ATP-dependent DNA helicase PcrA [K03657; EC 5.6.2.4]
- AALO17_02750: hypothetical protein [K03657; EC 5.6.2.4]
- AALO17_12360: exodeoxyribonuclease VII [K03601; EC 3.1.11.6]
- AALO17_12370: exodeoxyribonuclease VII, small subunit [K03602; EC 3.1.11.6]
- AALO17_10190: hypothetical protein [K07462; EC 3.1.-.-]
- AALO17_07610: hypothetical protein [K03111]
- AALO17_19650: single-stranded DNA-binding protein [K03111]
- AALO17_08110: hypothetical protein [K03111]
- AALO17_10030: DNA-dirted DNA polymerase [K02337; EC 2.7.7.7]
- AALO17_06840: DNA polymerase III, alpha subunit, Gram-positive type [K03763; EC 2.7.7.7]
- AALO17_00020: DNA polymerase III subunit beta [K02338; EC 2.7.7.7]
- AALO17_00120: DNA-dirted DNA polymerase [K02343; EC 2.7.7.7]
- AALO17_10630: ribonuclease P [K02340; EC 2.7.7.7]
- AALO17_00280: hypothetical protein [K02341; EC 2.7.7.7]
- AALO17_21080: hypothetical protein [K02342; EC 2.7.7.7]
- AALO17_18310: DNA ligase, NAD-dependent [K01972; EC 6.5.1.2]

This pathway is Mismatch repair - Faecalibaculum rodentium.
KEGG pathway fro03430
Class: Genetic Information Processing > Replication and repair
